Organism: Leptospira borgpetersenii serovar Hardjo-bovis str. JB197. Proteins placed by automatic annotation (unreviewed entries).

Sub-pathway: thiamine diphosphate from thiamine phosphate
Step 1 of 1: thiamine-phosphate kinase (EC 2.7.4.16). Genes: thiL (LBJ_2669, Q04PS9)
  thiamine phosphate + ATP = thiamine diphosphate + ADP [RHEA:15913]

Pathway: thiamine diphosphate biosynthesis (cofactor biosynthesis) in Leptospira borgpetersenii serovar Hardjo-bovis str. JB197.
